# Phytohormone action > signalling peptides > NCRP (non-cysteine-rich-peptide) category > PIP/PIPL-peptide activity

Organism: Trochodendron aralioides
Source: MapMan bin assignment (PLAZA 5.0)

Phytohormone action > signalling peptides > NCRP (non-cysteine-rich-peptide) category > PIP/PIPL-peptide activity > PIP/PIPL-precursor polypeptide (12):
TAR374G0985, TAR376G0088, TAR376G0451, TAR376G0584, TAR376G1156, TAR376G1160, TAR624G0770, TAR624G0872, TAR625G1183, TAR626G0600, TAR627G0439, TAR628G0228

Phytohormone action > signalling peptides > NCRP (non-cysteine-rich-peptide) category > PIP/PIPL-peptide activity > PIP/PIPL peptide receptor (RLK7) (1):
- TAR381G1696

Identifier: 11.10.1.1
Parent bin: Phytohormone action > signalling peptides > NCRP (non-cysteine-rich-peptide) category
Child terms with annotated genes: Phytohormone action > signalling peptides > NCRP (non-cysteine-rich-peptide) category > PIP/PIPL-peptide activity > PIP/PIPL-precursor polypeptide (12); Phytohormone action > signalling peptides > NCRP (non-cysteine-rich-peptide) category > PIP/PIPL-peptide activity > PIP/PIPL peptide receptor (RLK7) (1)
